LOC103833171 targets (part 6 of 8)
Brassica rapa, PlantRegMap

Genes with the motif in their promoter, continued:
LOC103864047 LOC103832546 LOC103838341 LOC103863478 LOC103874476 LOC103829813 LOC103867442 LOC103827630 LOC103861199 LOC103853044 LOC103842586 LOC103874991 LOC103848938 LOC103827770 LOC103837979 LOC103866358 LOC103852620 LOC103827608 LOC103862367 LOC103830210 LOC103832198 LOC103837877 LOC103848462 LOC103870327 LOC103862303
LOC103854651 LOC103846596 LOC103874085 LOC103837621 LOC103853465 LOC103860317 LOC103831621 LOC103833921 LOC103836786 LOC103830730 LOC103850308 LOC103844433 LOC103858251 LOC103841900 LOC103860251 LOC103872142 LOC103842589 LOC103868739 LOC103841226 LOC103850691 LOC103834170 LOC103866325 LOC103870643 LOC103854571 LOC103861300
LOC103837700 LOC103832237 LOC103860740 LOC103852496 LOC103850095 LOC103832090 LOC103850141 LOC103840986 LOC103873824 LOC103870926 LOC103851284 LOC103857478 LOC103840179 LOC103870208 LOC103871387 LOC103856157 LOC103863846 LOC103863355 LOC103865088 LOC103832308 LOC103855788 LOC103867677 LOC103863432 LOC103851211 LOC103839324
LOC103835623 LOC103855814 LOC103843549 LOC103866969 LOC103847172 LOC103840984 LOC103837374 LOC103867841 LOC103841713 LOC103851155 LOC103854696 LOC103849266 LOC103833916 LOC103870153 LOC103865858 LOC103845768 LOC103859054 LOC103861543 LOC103860981 LOC103859296 LOC103847408 LOC103871725 LOC103859567 LOC103827949 LOC103832120
LOC103868007 LOC103831519 LOC103835982 LOC103834709 LOC103860810 LOC103837931 LOC103873422 LOC103837299 LOC103868090 LOC103832527 LOC103835974 LOC103838096 LOC103845525 LOC103859266 LOC103832322 LOC103860396 LOC103868789 LOC103853454 LOC103827860 LOC103862639 LOC103861649 LOC103835051 LOC103848819 LOC103836983 LOC103856060
LOC103844864 LOC103867984 LOC103868521 LOC103840300 LOC103830891 LOC103845061 LOC103852847 LOC103852515 LOC103839125 LOC103852117 LOC103867187 LOC103873940 LOC103847373 LOC103830050 LOC103828122 LOC103856614 LOC103857710 LOC103832108 LOC103846213 LOC103869663 LOC103841192 LOC103864787 LOC103847515 LOC103862901 LOC103859157
LOC103833946 LOC103868557 LOC103864317 LOC103843279 LOC103831123 LOC103843561 LOC103851408 LOC103863358 LOC103854580 LOC103865464 LOC103874368 LOC103831708 LOC103832370 LOC103873298 LOC103836445 LOC103866152 LOC103841949 LOC103849279 LOC103849418 LOC103872958 LOC103872473 LOC103830709 LOC103852679 LOC103856332 LOC103840915
LOC103840773 LOC103841786 LOC103873494 LOC103836748 LOC103862857 LOC103843723 LOC103855121 LOC103867781 LOC103845841 LOC103871348 LOC103865005 LOC103871498 LOC103869564 LOC103841349 LOC103845861 LOC103841104 LOC103849730 LOC103827824 LOC103871839 LOC103852988 LOC103875016 LOC103853620 LOC103874784 LOC103843935 LOC103871932
LOC103862114 LOC103827826 LOC103834645 LOC103840271 LOC103871129 LOC103847076 LOC103836404 LOC103853048 LOC103840818 LOC103856717 LOC103865234 LOC103842749 LOC103869100 LOC103850230 LOC103858734 LOC103847563 LOC103830264 LOC103836088 LOC103833303 LOC103856929 LOC103864870 LOC103847472 LOC103857981 LOC103868380 LOC103870710
LOC103854315 LOC103827813 LOC103863515 LOC103836293 LOC103832990 LOC103836911 LOC103834173 LOC103864335 LOC103835323 LOC103837233 LOC103847457 LOC103839513 LOC103858342 LOC103833108 LOC103842874 LOC103854743 LOC103827944 LOC103839840 LOC103850245 LOC103842054 LOC103873290 LOC103837527 LOC103871277 LOC103837959 LOC103866648
LOC103858201 LOC103838944 LOC103842959 LOC103859428 LOC103837424 LOC103839936 LOC103830576 LOC103828572 LOC103861339 LOC103827926 LOC103837447 LOC103832930 LOC103837494 LOC103835664 LOC103841400 LOC103855408 LOC103872525 LOC103832823 LOC103868834 LOC103864360 LOC103851334 LOC103871521 LOC103862565 LOC103865749 LOC103835750
LOC103836068 LOC103867292 LOC103834101 LOC103830065 LOC103854779 LOC103867737 LOC103846054 LOC103864862 LOC103836197 LOC103834833 LOC103842562 LOC103837257 LOC103865693 LOC103830316 LOC103855714 LOC103870656 LOC103828371 LOC103842370 LOC103830204 LOC103831780 LOC103845575 LOC103872148 LOC103870523 LOC103866192 LOC103838382
LOC103856396 LOC103839121 LOC103854916 LOC103853419 LOC103856260 LOC103865557 LOC103848054 LOC103834516 LOC103840291 LOC103855110 LOC103866129 LOC103856403 LOC103833405 LOC103868835 LOC103828268 LOC103842810 LOC103860244 LOC103857766 LOC103829895 LOC103846393 LOC103850446 LOC103867711 LOC103855914 LOC103841458 LOC103854745
LOC103851886 LOC103865141 LOC103853118 LOC103855574 LOC103843955 LOC103846284 LOC103872446 LOC103844174 LOC103859206 LOC103830805 LOC103842303 LOC103844106 LOC103866383 LOC103845535 LOC103833981 LOC103873972 LOC103868585 LOC103842873 LOC103845590 LOC103833422 LOC103873430 LOC103858785 LOC103837456 LOC103865109 LOC103855680
LOC103859183 LOC103866611 LOC103850151 LOC103851769 LOC103858349 LOC103830894 LOC103856133 LOC103853728 LOC103829805 LOC103857975 LOC103858326 LOC103864170 LOC103845330 LOC103871067 LOC103869964 LOC103871141 LOC103871061 LOC103869459 LOC103872366 LOC103838987 LOC103866337 LOC103856881 LOC103873955 LOC103841262 LOC103855328
LOC103831253 LOC103836198 LOC103849793 LOC103862527 LOC103870636 LOC103835345 LOC103859048 LOC103838479 LOC103832087 LOC103858423 LOC103843409 LOC103834111 LOC103851291 LOC103859455 LOC103873311 LOC103842136 LOC103854281 LOC103839618 LOC103841283 LOC103842812 LOC103834653 LOC103855912 LOC103871870 LOC103872098 LOC103840156
LOC103831616 LOC103837855 LOC103838747 LOC103843550 LOC103857542 LOC103835984 LOC103845383 LOC103836765 LOC103838086 LOC103830468 LOC103828565 LOC103850344 LOC103853650 LOC103844259 LOC103845605 LOC103860997 LOC103844392 LOC103856335 LOC103845289 LOC103848881 LOC103842714 LOC103830624 LOC103874700 LOC103836351 LOC103871703
LOC103863743 LOC103854920 LOC103841451 LOC103828548 LOC103850537 LOC103856459 LOC103875143 LOC103867259 LOC103870607 LOC103834155 LOC103865578 LOC103873053 LOC103833061 LOC103836394 LOC103860946 LOC103870340 LOC103867251 LOC103864926 LOC103827689 LOC103839833 LOC103862231 LOC103861974 LOC103832807 LOC103874059 LOC103865548
LOC103835994 LOC103844325 LOC103868436 LOC103859940 LOC103870804 LOC103872471 LOC103829573 LOC103862925 LOC103847244 LOC103851296 LOC103866427 LOC103843679 LOC103874397 LOC103863534 LOC103866618 LOC103835137 LOC103837917 LOC103834076 LOC103839584 LOC103873164 LOC103844682 LOC103835870 LOC103840152 LOC103842730 LOC103846220
LOC103854931 LOC103249145 LOC103837145 LOC103837579 LOC103855752 LOC103856357 LOC103870702 LOC103874917 LOC103846073 LOC103862621 LOC103874092 LOC103862425 LOC103845999 LOC103862068 LOC103841505 LOC103842189 LOC103850209 LOC103828758 LOC103858107 LOC103874455 LOC103872884 LOC103861412 LOC103832948 LOC103841058 LOC103835505
LOC103851977 LOC103874426 LOC103844221 LOC103835346 LOC103829087 LOC103869860 LOC103842372 LOC103829318 LOC103857106 LOC103849613 LOC103837317 LOC103845645 LOC103871873 LOC103849123 LOC103873891 LOC103849981 LOC103836189 LOC103865425 LOC103860559 LOC103868367 LOC103854015 LOC103828119 LOC103828546 LOC103840929 LOC103853354
LOC103872372 LOC103832879 LOC103847002 LOC103859687 LOC103846472 LOC103865866 LOC103845008 LOC103841931 LOC103833112 LOC103863698 LOC103843734 LOC103857492 LOC103841832 LOC103851487 LOC103872596 LOC103838834 LOC103837196 LOC103863622 LOC103845096 LOC103866209 LOC103857136 LOC103870506 LOC103855846 LOC103838195 LOC103867204
LOC103863633 LOC103845043 LOC103867004 LOC103853520 LOC103835190 LOC103857739 LOC103861987 LOC103868126 LOC103843701 LOC103866203 LOC103875243 LOC103864263 LOC103827816 LOC103855325 LOC103850486 LOC103840426 LOC103829117 LOC103851580 LOC103831122 LOC103867457 LOC103873479 LOC103854609 LOC103872302 LOC103862717 LOC103867934
LOC103846798 LOC103857287 LOC103852370 LOC103837351 LOC103842394 LOC103858817 LOC103848974 LOC103832072 LOC103866913 LOC103855074 LOC103853741 LOC103860786 LOC103848440 LOC103832392 LOC103846921 LOC103832637 LOC103848292 LOC103856508 LOC103865227 LOC103837100 LOC103861024 LOC103828632 LOC103868121 LOC103868250 LOC103851090
LOC103845237 LOC103866063 LOC103874041 LOC103871325 LOC103832529 LOC103839725 LOC103840188 LOC103832869 LOC103832158 LOC103851827 LOC103875438 LOC103851061 LOC103851083 LOC103845744 LOC103867645 LOC103846662 LOC103846636 LOC103872976 LOC103833390 LOC103839946 LOC103868526 LOC103871761 LOC103867705 LOC103850778 LOC103854343
LOC103858590 LOC103871146 LOC103866228 LOC103858225 LOC103851146 LOC103832680 LOC103847102 LOC103872301 LOC103843068 LOC103836469 LOC103838849 LOC103867084 LOC103863628 LOC103866892 LOC103831946 LOC103852315 LOC103853646 LOC103862400 LOC103832559 LOC103849291 LOC103874213 LOC103832921 LOC103851805 LOC103844731 LOC103858404
LOC103838629 LOC103865032 LOC103832757 LOC103844092 LOC103870256 LOC103864389 LOC103860610 LOC103846185 LOC103836515 LOC103841586 LOC103860634 LOC103851153 LOC103832263 LOC103867663 LOC103858525 LOC103851026 LOC103867734 LOC103847766 LOC103851415 LOC103836556 LOC103844056 LOC103856401 LOC103843054 LOC103862213 LOC103874510
LOC103846412 LOC103847448 LOC103873218 LOC103828698 LOC103845723 LOC103844920 LOC103857869 LOC103832104 LOC103843471 LOC103845422 LOC103842605 LOC103841515 LOC103831794 LOC103831063 LOC103867739 LOC103841921 LOC103851326 LOC103868965 LOC103858220 LOC103871425 LOC103839452 LOC103847111 LOC103837875 LOC103866839 LOC103846466
LOC103854377 LOC103842355 LOC103858478 LOC103850137 LOC103856788 LOC103855392 LOC103833600 LOC103830238 LOC103844283 LOC103872377 LOC103866257 LOC103850022 LOC103860569 LOC103831170 LOC103866597 LOC103853569 LOC103831111 LOC103831798 LOC103831674 LOC103835240 LOC103831018 LOC103862750 LOC103840254 LOC103874337 LOC103841583
LOC103863740 LOC103867057 LOC103873770 LOC103835184 LOC103841027 LOC103852160 LOC103862981 LOC103827910 LOC103855552 LOC103846973 LOC103833004 LOC103874423 LOC103867997 LOC103870318 LOC103864561 LOC103830852 LOC103851437 LOC103862937 LOC103841580 LOC103839956 LOC103845933 LOC103872741 LOC103839710 LOC103832861 LOC103856000
LOC103830379 LOC103844205 LOC103831260 LOC103845446 LOC103853701 LOC103843356 LOC103862313 LOC103846690 LOC103866705 LOC103865754 LOC103870590 LOC103845261 LOC103857087 LOC103828087 LOC103859615 LOC103856109 LOC103868730 LOC103837341 LOC103832649 LOC103847851 LOC103858877 LOC103860277 LOC103837301 LOC103849868 LOC103828063
LOC103832154 LOC103865365 LOC103843473 LOC103842030 LOC103828520 LOC103870199 LOC103869091 LOC103839755 LOC103850607 LOC103833361 LOC103843142 LOC103862785 LOC103872496 LOC103830140 LOC103855031 LOC103869918 LOC103849930 LOC103834813 LOC103866888 LOC103840720 LOC103859341 LOC103856764 LOC103828534 LOC103869926 LOC103861142
LOC103868298 LOC103861724 LOC103839537 LOC103845125 LOC103828184 LOC103829598 LOC103870983 LOC103857200 LOC103854155 LOC103855447 LOC103848372 LOC103854805 LOC103841644 LOC103846716 LOC103855711 LOC103834591 LOC103844459 LOC103850246 LOC103840406 LOC103875345 LOC103863603 LOC103868430 LOC103872415 LOC103872551 LOC103858890
LOC103860280 LOC103831380 LOC103859326 LOC103833382 LOC103864770 LOC103832928 LOC103862996 LOC103857100 LOC103869484 LOC103862112 LOC103863102 LOC103844515 LOC103842012 LOC103870877 LOC103864659 LOC103833779 LOC103855854 LOC103861297 LOC103872891 LOC103851673 LOC103833269 LOC103860538 LOC103839314 LOC103848101 LOC103845796
LOC103840913 LOC103874674 LOC103845990 LOC103875374 LOC103852417 LOC103848554 LOC103873381 LOC103870992 LOC103848984 LOC103828386 LOC103847366 LOC103831801 LOC103850847 LOC103856247 LOC103829540 LOC103863639 LOC103830471 LOC103843176 LOC103855946 LOC103838241 LOC103865270 LOC103870615 LOC103862821 LOC103844330 LOC103864585
LOC103862312 LOC103871132 LOC103833590 LOC103848801 LOC103848843 LOC103874233 LOC103856499 LOC103842674 LOC103860223 LOC103871044 LOC103835337 LOC103831928 LOC103833611 LOC103829926 LOC103828414 LOC103846312 LOC103833158 LOC103858242 LOC103836195 LOC103847270 LOC103837034 LOC103857540 LOC103831888 LOC103866659 LOC103827568
LOC103867620 LOC103871898 LOC103853014 LOC103853390 LOC103827882 LOC103872721 LOC103835643 LOC103847333 LOC103852504 LOC103873203 LOC103833336 LOC103860903 LOC103874283 LOC103842445 LOC103834616 LOC103835216 LOC103868166 LOC103827812 LOC103837013 LOC103853713 LOC103858410 LOC103827734 LOC103855460 LOC103872268 LOC103858687
LOC103866849 LOC103851082 LOC103871566 LOC103846750 LOC103850064 LOC103863381 LOC103841489 LOC103850354 LOC103872679 LOC103865437 LOC103832130 LOC103873979 LOC103870476 LOC103870540 LOC103835280 LOC103863153 LOC103834556 LOC103838991 LOC103873933 LOC103854437 LOC103834663 LOC103830356 LOC103831031 LOC103865124 LOC103829584
LOC103830603 LOC103874279 LOC103870249 LOC103874480 LOC103843756 LOC103835285 LOC103845761 LOC103857526 LOC103862753 LOC103848631 LOC103852804 LOC103841655 LOC103858671 LOC103853702 LOC103853478 LOC103837715 LOC103833019 LOC103858942 LOC103827807 LOC103852657 LOC103867126 LOC103853531 LOC103845171 LOC103868384 LOC103874707
LOC103871466 LOC103874695 LOC103869766 LOC103865621 LOC103831785 LOC103829513 LOC103844091 LOC103847694 LOC103844312 LOC103846193 LOC103841669 LOC103855423 LOC103853355 LOC103874843 LOC103846978 LOC103862128 LOC103855223 LOC103867334 LOC103868095 LOC103855635 LOC103848571 LOC103828436 LOC103851373 LOC103839401 LOC103873471
LOC103864092 LOC103867452 LOC103845429 LOC103844806 LOC103841076 LOC103249148 LOC103866645 LOC103850266 LOC103855579 LOC103832103 LOC103860133 LOC103864553 LOC103873490 LOC103844801 LOC103843746 LOC103848766 LOC103853098 LOC103844781 LOC103864238 LOC103839950 LOC103859821 LOC103843771 LOC103857746 LOC103869201 LOC103850539
LOC103862941 LOC103864082 LOC103834067 LOC103830008 LOC103860423 LOC103841333 LOC103833578 LOC103872851 LOC103830203 LOC103840133 LOC103849687 LOC103830785 LOC103854231 LOC103834670 LOC103855975 LOC103845311 LOC103872292 LOC103830337 LOC103855851 LOC103855769 LOC103873017 LOC103863823 LOC103846333 LOC103843121 LOC103828239
LOC103868733 LOC103869073 LOC103835849 LOC103846638 LOC103853972 LOC103847245 LOC103862029 LOC103862357 LOC103844116 LOC103850093 LOC103854974 LOC103836419 LOC103831642 LOC103840242 LOC103866620 LOC103866773 LOC103861976 LOC103833955 LOC103827887 LOC103831762 LOC103835402 LOC103846520 LOC103837941 LOC103828996 LOC103831273
LOC103873380 LOC103871866 LOC103846797 LOC103861722 LOC103857154 LOC103866568 LOC103858733 LOC103874907 LOC103874744 LOC103854484 LOC103866899 LOC103843451 LOC103829452 LOC103849203 LOC103873693 LOC103847423 LOC103835046 LOC103864612 LOC103834775 LOC103833743 LOC103832612 LOC103861629 LOC103837597 LOC103869131 LOC103863040
LOC103842963 LOC103836307 LOC103847088 LOC103867163 LOC103871311 LOC103860751 LOC103874344 LOC103835048 LOC103864242 LOC103856945 LOC103830267 LOC103843797 LOC103848048 LOC103845005 LOC103864650 LOC103845421 LOC103845894 LOC103859133 LOC103837063 LOC103843806 LOC103861296 LOC103858115 LOC103858197 LOC103842832 LOC103838016
LOC103847989 LOC103832388 LOC103869035 LOC103856385 LOC103874498 LOC103871147 LOC103866316 LOC103869016 LOC103831607 LOC103840638 LOC103833056 LOC103842004 LOC103846746 LOC103865558 LOC103828109 LOC103852201 LOC103854978 LOC103874482 LOC103836436 LOC103871537 LOC103840236 LOC103832179 LOC103832547 LOC103868476 LOC103844733
LOC103873123 LOC103851034 LOC103862902 LOC103835784 LOC103854027 LOC103835339 LOC103840525 LOC103859509 LOC103866520 LOC103832199 LOC103843899 LOC103835789 LOC103834282 LOC103870201 LOC103847340 LOC103832764 LOC103873215 LOC103863125 LOC103868968 LOC103865118 LOC103832256 LOC103866980 LOC103871395 LOC103834264 LOC103839030
LOC103827940 LOC103844340 LOC103872276 LOC103860962 LOC103873525 LOC103829063 LOC103831436 LOC103873831 LOC103867415 LOC103865648 LOC103872021 LOC103864144 LOC103834482 LOC103860916 LOC103872175 LOC103867191 LOC103840363 LOC103855672 LOC103875459 LOC103865133 LOC103851527 LOC103828595 LOC103853106 LOC103850278 LOC103854924
LOC103868078 LOC103852568 LOC103854948 LOC103871621 LOC103836929 LOC103865336 LOC103853499 LOC103840990 LOC103875116 LOC103871388 LOC103872264 LOC103828404 LOC103865547 LOC103841212 LOC103845485 LOC103867510 LOC103837716 LOC103853999 LOC103841444 LOC103866880 LOC103852865 LOC103843948 LOC103857274 LOC103829275 LOC103844839
LOC103845082 LOC103850467 LOC103852901 LOC103836140 LOC103830877 LOC103844369 LOC103863576 LOC103828100 LOC103856089 LOC103838857 LOC103847434 LOC103839278 LOC103838275 LOC103838288 LOC103863968 LOC103835828 LOC103858405 LOC103829374 LOC103856200 LOC103870419 LOC103872476 LOC103856114 LOC103874808 LOC103857898 LOC103856269
LOC103834151 LOC103838000 LOC103874027 LOC103864346 LOC103850286 LOC103848624 LOC103840656 LOC103834674 LOC103840350 LOC103864301 LOC103831787 LOC103831833 LOC103855719 LOC103859216 LOC103841995 LOC103834624 LOC103856690 LOC103868030 LOC103853261 LOC103858816 LOC103861507 LOC103867385 LOC103858019 LOC103861552 LOC103841819
LOC103834023 LOC103832708 LOC103851481 LOC103858096 LOC103858151 LOC103841626 LOC103865851 LOC103868373 LOC103868777 LOC103858920 LOC103846842 LOC103839923 LOC103863546 LOC103859322 LOC103833321 LOC103851137 LOC103833620 LOC103829761 LOC103844262 LOC103832585 LOC103863180 LOC103860843 LOC103856374 LOC103860474 LOC103869553
LOC103841841 LOC103861430 LOC103875080 LOC103858695 LOC103845680 LOC103858204 LOC103858433 LOC103869534 LOC103827972 LOC103859518 LOC103848913 LOC103852921 LOC103838556 LOC103858004 LOC103866706 LOC103875334 LOC103843137 LOC103842849 LOC103831855 LOC103860995 LOC103867949 LOC103870548 LOC103852919 LOC103862370 LOC103839263
LOC103859148 LOC103842010 LOC103872034 LOC103831591 LOC103852915 LOC103871475 LOC103858707 LOC103873782 LOC103866176 LOC103860078 LOC103846096 LOC103837691 LOC103831312 LOC103857651 LOC103853902 LOC103867595 LOC103848807 LOC103834618 LOC103868591 LOC103855435 LOC103859778 LOC103858231 LOC103863350 LOC103836490 LOC103849433
LOC103853225 LOC103869895 LOC103860165 LOC103829194 LOC103837440 LOC103854681 LOC103871305 LOC103831963 LOC103856376 LOC103841928 LOC103840048 LOC103859831 LOC103875120 LOC103857995 LOC103849165 LOC103872087 LOC103857679 LOC103849990 LOC103860214 LOC103859865 LOC103870113 LOC103842496 LOC103829606 LOC103844268 LOC103834442
LOC103862848 LOC103865836 LOC103838762 LOC103837573 LOC103861100 LOC103842979 LOC103828794 LOC103828751 LOC103828568 LOC103839574 LOC103871136 LOC103852053 LOC103852830 LOC103848269 LOC103850270 LOC103865675 LOC103866303 LOC103857866 LOC103844159 LOC103836019 LOC103840347 LOC103847027 LOC103850081 LOC103854020 LOC103846108
LOC103833418 LOC103874403 LOC103862013 LOC103829065 LOC103829339 LOC103847517 LOC103827691 LOC103849860 LOC103863817 LOC103832881 LOC103836004 LOC103875453 LOC103874566 LOC103874851 LOC103831611 LOC103838649 LOC103855522 LOC103863481 LOC103867907 LOC103868892 LOC103838480 LOC103839866 LOC103853066 LOC103836061 LOC103853833
LOC103838352 LOC103840927 LOC103869246 LOC103848194 LOC103850538 LOC103846144 LOC103853807 LOC103865138 LOC103870243 LOC103864785 LOC103845752 LOC103851191 LOC103842198 LOC103870755 LOC103866702 LOC103847071 LOC103841930 LOC103874728 LOC103862055 LOC103862443 LOC103861031 LOC103834622 LOC103865577 LOC103849260 LOC103851562
LOC103829701 LOC103831818 LOC103847222 LOC103831909 LOC103864587 LOC103844725 LOC103841480 LOC103828106 LOC103850402 LOC103832465 LOC103870531 LOC103855204 LOC103844572 LOC103864498 LOC103832741 LOC103842102 LOC103830957 LOC103833147 LOC103858175 LOC103845732 LOC103830153 LOC103828440 LOC103829523 LOC103827724 LOC103832668
LOC103860973 LOC103865054 LOC103841057 LOC103828557 LOC103832922 LOC103841312 LOC103829317 LOC103839124 LOC103868018 LOC103865009 LOC103856082 LOC103871814 LOC103828454 LOC103870895 LOC103860827 LOC103831920 LOC103851367 LOC103835122 LOC103868143 LOC103845600 LOC103859574 LOC103850041 LOC103829165 LOC103872856 LOC103859901
LOC103861598 LOC103846299 LOC103873041 LOC103841334 LOC103860944 LOC103828152 LOC103866601 LOC103842140 LOC103827695 LOC103852265 LOC103859191 LOC103850718 LOC103852773 LOC103869039 LOC103837919 LOC103845973 LOC103870806 LOC103874467 LOC103861522 LOC103867537 LOC103851837 LOC103851894 LOC103833646 LOC103865996 LOC103856952
LOC103866964 LOC103859606 LOC103858575 LOC103861641 LOC103869525 LOC103853293 LOC103867941 LOC103867422 LOC103860332 LOC103873853 LOC103855803 LOC103871119 LOC103849390 LOC103840225 LOC103857501 LOC103833310 LOC103829313 LOC103862118 LOC103848365 LOC103852413 LOC103863897 LOC103854593 LOC103840899 LOC103843264 LOC103875132
LOC103839510 LOC103846316 LOC103850156 LOC103841890 LOC103827700 LOC103853743 LOC103866499 LOC103869214 LOC103848955 LOC103857281 LOC103859613 LOC103839249 LOC103842543 LOC103858939 LOC103835441 LOC103843515 LOC103844038 LOC103875104 LOC103832273 LOC103857034 LOC103837580 LOC103859409 LOC103862241 LOC103832206 LOC103855271
LOC103836592 LOC103835972 LOC103864257 LOC103830780 LOC103838156 LOC103835714 LOC103834958 LOC103870245 LOC103848056 LOC103871697 LOC103829069 LOC103832355 LOC103840935 LOC103865495 LOC103844879 LOC103858495 LOC103833888 LOC103853888 LOC103873919 LOC103861695 LOC103849488 LOC103869945 LOC103836175 LOC103837015 LOC103833025
LOC103858910 LOC103874096 LOC103842192 LOC103828303 LOC103862401 LOC103859646 LOC103834567 LOC103852347 LOC103865338 LOC103834802 LOC103847787 LOC103866305 LOC103828655 LOC103837543 LOC103851021 LOC103832892 LOC103865132 LOC103836874 LOC103869871 LOC103831773 LOC103829637 LOC103841405 LOC103832386 LOC103832826 LOC103835941
LOC103831148 LOC103858703 LOC103828845 LOC103844065 LOC103834081 LOC103867893 LOC103840473 LOC103869857 LOC103861887 LOC103867669 LOC103864321 LOC103850938 LOC103859546 LOC103842887 LOC103872517 LOC103869396 LOC103849691 LOC103857503 LOC103835996 LOC103841970 LOC103836361 LOC103855160 LOC103837764 LOC103866875 LOC103834886
LOC103868659 LOC103859774 LOC103828809 LOC103851715 LOC103860867 LOC103868519 LOC103830594 LOC103836448 LOC103852948 LOC103859542 LOC103841144 LOC103828711 LOC103869853 LOC103842666 LOC103829632 LOC103848143 LOC103868248 LOC103851924 LOC103846599 LOC103859655 LOC103857257 LOC103866895 LOC103846325 LOC103863945 LOC103834998
LOC103850334 LOC103866286 LOC103851819 LOC103875025 TRNAF-GAA LOC103862716 LOC103854592 LOC103835027 LOC103869582 LOC103837936 LOC103855592 LOC103837337 LOC103866052 LOC103856255 LOC103841014 LOC103849323 LOC103847578 LOC103851949 LOC103841739 LOC103872974 LOC103854985 LOC103835178 LOC103843798 LOC103852960 LOC103862298
LOC103860041 LOC103830824 LOC103859541 LOC103829554 LOC103860000 LOC103854374 LOC103856053 LOC103839139 LOC103845500 LOC103855437 LOC103871004 LOC103830228 LOC103828609 LOC103871499 LOC103861793 LOC103868267 LOC103857561 LOC103844902 LOC103844186 LOC103863157 LOC103871486 LOC103866394 LOC103860614 LOC103869673 LOC103860199
LOC103832147 LOC103869652 LOC103851288 LOC103873412 LOC103845572 LOC103856921 LOC103845771 LOC103832575 LOC103832611 LOC103838287 LOC103863942 LOC103833101 LOC103874086 LOC103858767 LOC103831927 LOC103836767 LOC103828469 LOC103853173 LOC103840972 LOC103865098 LOC103845217 LOC103869113 LOC103849057 LOC103837784 LOC103851551
LOC103830545 LOC103866487 LOC103854332 LOC103835210 LOC103841772 LOC103869045 LOC103868647 LOC103859281 LOC103857489 LOC103835286 LOC103859369 LOC103856423 LOC103835681 LOC103839484 LOC103861073 LOC103844117 LOC103856859 LOC103828651 LOC103865893 LOC103859609 LOC103847326 LOC103850765 LOC103875276 LOC103837162 LOC103871844
LOC103834049 LOC103840025 LOC103843637 LOC103848969 LOC103830621 LOC103832045 LOC103842646 LOC103835722 LOC103873036 LOC103862147 LOC103843260 LOC103850320 LOC103849514 LOC103853655 LOC103860630 LOC103847966 LOC103873236 LOC103832636 LOC103868907 LOC103847943 LOC103860428 LOC103856084 LOC103867877 LOC103852285 LOC103840096
LOC103870987 LOC103856569 LOC103848262 LOC103851711 LOC103834984 LOC103852003 LOC103838307 LOC103854788 LOC103836074 LOC103843652 LOC103864841 LOC103830274 LOC103873521 LOC103834871 LOC103867515 LOC103863446 LOC103861106 LOC103838707 LOC103845580 LOC103873529 LOC103861362 LOC103839102 LOC103849510 LOC103860848 LOC103843082
LOC103871644 LOC103834323 LOC103827651 LOC103848291 LOC103858947 LOC103840820 LOC103838262 LOC103853961 LOC103868916 LOC103839935 LOC103851545 LOC103836644 LOC103874057 LOC103832885 LOC103871748 LOC103842822 LOC103848363 LOC103828955 LOC103874189 LOC103865900 LOC103829614 LOC103858498 LOC103827790 LOC103863061 LOC103860706
LOC103859528 LOC103865553 LOC103850292 LOC103861645 LOC103843802 LOC103870822 LOC103837887 LOC103873241 LOC103856317 LOC103875232 LOC103851718 LOC103868233 LOC103829038 LOC103839787 LOC103850080 LOC103865954 LOC103842746 LOC103866792 LOC103874752 LOC103874685 LOC103832249 LOC103870312 LOC103836912 LOC103873747 LOC103858445
LOC103845602 LOC103852843 LOC103837280 LOC103875447 LOC103847590 LOC103844267 LOC103838716 LOC103857791 LOC103844425 LOC103870871 LOC103860966 LOC103844568 LOC103869031 LOC103857669 LOC103827767 LOC103827915 LOC103866050 LOC103837677 LOC103861687 LOC103848815 LOC103868897 LOC103851098 LOC103857081 LOC103835409 LOC103835277
LOC103842680 LOC103872119 LOC103869723 LOC103867186 LOC103874624 LOC103875014 LOC103837414 LOC103852094 LOC103845608 LOC103870043 LOC103847021 LOC103842454 LOC103827774 LOC103873751 LOC103863936 LOC103863265 LOC103841379 LOC103859246 LOC103846423 LOC103847001 LOC103857732 LOC103853924 LOC103865875 LOC103831461 LOC103844523
LOC103830668 LOC103870905 LOC103866027 LOC103834866 LOC103870001 LOC103870624 LOC103868012 LOC103862173 LOC103832704 LOC103841642 LOC103852291 LOC103845824 LOC103828821 LOC103837859 LOC103867382 LOC103864833 LOC103854122 MIR1140 LOC103867842 LOC103827937 LOC103851602 LOC103860702 LOC103867939 LOC103830256 LOC103832183
LOC103866807 LOC103864999 LOC103856510 LOC103831554 LOC103871824 LOC103855594 LOC103860664 LOC103837675 LOC103866496 LOC103850055 LOC103858105 LOC103870224 LOC103856917 LOC103869014 LOC103861891 LOC103828817 LOC103852019 LOC103840613 LOC103870932 LOC103857754 LOC103848542 LOC103833742 LOC103835937 LOC103832571 LOC103857997
LOC103832982 LOC103859956 LOC103836217 LOC103843250 LOC103872843 LOC103847524 LOC103870171 LOC103833993 LOC103872576 LOC103843467 LOC103873837 LOC103873076 LOC103838867 LOC103848085 LOC103837290 LOC103832247 LOC103860534 LOC103834644 LOC103830118 LOC103867140 LOC103868312 LOC103875263 LOC103850082 LOC103855136 LOC103840169
LOC103870942 LOC103868361 LOC103844809 LOC103838560 LOC103846180 LOC103841965 LOC103839253 LOC103858737 LOC103834789 LOC103853463 LOC103851125 LOC103865805 LOC103866260 LOC103850705 LOC103854084 LOC103858106 LOC103868279 LOC103864042 LOC103850522 LOC103847716 LOC103840541 LOC103827633 LOC103849108 LOC103844131 LOC103855583
